MapMan bin: DNA damage response > base excision repair (BER) > formamidopyrimidine-DNA glycosylase (FPG1)
Species: Malus domestica
Database: MapMan bin assignment (PLAZA 5.0)
Identifier: 14.5.1
Parent bin: DNA damage response > base excision repair (BER)

Genes assigned to this bin (1):
- MD17G1215000
